Glycine cleavage in Candidatus Comchoanobacter bicostacola Comchoano-1

Genome GCF_024172705.1 (Gammaproteobacteria); 1 of 5 orthologous groups present.

- Lpd, Dihydrolipoyl dehydrogenase (COG1249; EC 1.8.1.4): MMH89_RS01150 (WP_258568548.1, 470 aa)
  N(6)-[(R)-dihydrolipoyl]-L-lysyl-[protein] + NAD(+) = N(6)-[(R)-lipoyl]-L-lysyl-[protein] + NADH + H(+)
Not found in this genome: GcvP1 (COG0403), GcvP2 (COG1003), GcvT (COG0404), GcvH (COG0509)
